Organism: Helicobacter equorum. Proteins placed by automatic annotation (unreviewed entries).

Sub-pathway: L-threonine from L-aspartate
Step 1 of 5: aspartate kinase (EC 2.7.2.4). Genes: CQA54_08540 (A0A3D8ILG3)
  L-aspartate + ATP = 4-phospho-L-aspartate + ADP [RHEA:23776]
Step 2 of 5: aspartate-semialdehyde dehydrogenase (EC 1.2.1.11). Genes: asd (CQA54_05430, A0A3D8IQP0)
  L-aspartate 4-semialdehyde + phosphate + NADP(+) = 4-phospho-L-aspartate + NADPH + H(+) [RHEA:24284]
Step 3 of 5: homoserine dehydrogenase (EC 1.1.1.3). Genes: CQA54_04520 (A0A3D8IQ86)
  L-homoserine + NADP(+) = L-aspartate 4-semialdehyde + NADPH + H(+) [RHEA:15761]
Step 4 of 5: homoserine kinase (EC 2.7.1.39). Genes: thrB (CQA54_00235, A0A3D8ITD2)
  L-homoserine + ATP = O-phospho-L-homoserine + ADP + H(+) [RHEA:13985]
Step 5 of 5: threonine synthase (EC 4.2.3.1). Genes: CQA54_01030 (A0A3D8IV33)
  O-phospho-L-homoserine + H2O = L-threonine + phosphate [RHEA:10840]

Pathway: L-threonine biosynthesis (amino-acid biosynthesis) in Helicobacter equorum.
